A KEGG organism pathway
Organism: Vescimonas fastidiosa (Prokaryotes > Bacteria > Clostridia > Vescimonas)
The steps and any description are KEGG's general ones. This genome's genes are matched to them by orthology.

Reactions
Enzyme N6-(dihydrolipoyl)lysine => Enzyme N6-(lipoyl)lysine. Enzyme N6-(dihydrolipoyl)lysine + NAD+ <=> Enzyme N6-(lipoyl)lysine + NADH + H+ (R07618, EC 1.8.1.4). Catalysed by dihydrolipoyl dehydrogenase: acoL (MM35RIKEN_16170), lpdA (MM35RIKEN_17990).
(S)-2-Methylbutanoyl-CoA => 2-Methylbut-2-enoyl-CoA. (S)-2-Methylbutanoyl-CoA + Acceptor <=> 2-Methylbut-2-enoyl-CoA + Reduced acceptor (R03172, EC 1.3.8.1). Catalysed by butyryl-CoA dehydrogenase: bcd2 (MM35RIKEN_02200).
Acetyl-CoA <=> Acetoacetyl-CoA. 2 Acetyl-CoA <=> CoA + Acetoacetyl-CoA (R00238, EC 2.3.1.9). Catalysed by acetyl-CoA C-acetyltransferase: thl (MM35RIKEN_13650).
2-Methylpropanoyl-CoA => 2-Methylprop-2-enoyl-CoA. 2-Methylpropanoyl-CoA + Acceptor <=> 2-Methylprop-2-enoyl-CoA + Reduced acceptor (R02661, EC 1.3.8.1). Catalysed by butyryl-CoA dehydrogenase: bcd2.

This pathway is Valine, leucine and isoleucine degradation - Vescimonas fastidiosa.
KEGG pathway vfa00280
Class: Metabolism > Amino acid metabolism
